Protoheme biosynthesis in Saccharomonospora xinjiangensis XJ-54

Class: Porphyrin-containing compound metabolism. Proteins placed by automatic annotation (unreviewed entries).

Member: coproporphyrinogen III oxidase (coproporphyrin-forming) (EC 1.3.3.15). Genes: SacxiDRAFT_3778 (I0V768)
  coproporphyrinogen III + 3 O2 = coproporphyrin III + 3 H2O2 [RHEA:43436]
Member: coproporphyrin ferrochelatase (EC 4.99.1.9). Genes: cpfC (SacxiDRAFT_3993, I0V7T1)
  Fe-coproporphyrin III + 2 H(+) = coproporphyrin III + Fe(2+) [RHEA:49572]
